# Protein homeostasis > protein quality control > smallHsp holdase chaperone activities

Organism: Glycine max
Source: MapMan bin assignment (MapMan store resource 533)

Protein homeostasis > protein quality control > smallHsp holdase chaperone activities > class-C-I protein (20):
- glyma.05g076500
- HSP17.3-B (17.3 kDa class I heat shock protein)
- HSP17.5-E (17.5 kDa class I heat shock protein)
- HSP17.5-M (17.5 kDa class I heat shock protein)
- HSP17.6-L (17.6 kDa class I heat shock protein)
- HSP18.5-C (18.5 kDa class I heat shock protein)
- HSP6834-A (class I heat shock protein)
- LOC100500307 (18.2 kDa class I heat shock protein)
- LOC100500475 (HSP20-like chaperones superfamily protein)
- LOC100526893 (putative class I heat shock protein)
- LOC100527912 (HSP20-like chaperone protein)
- LOC100779969 (17.3 kDa class I heat shock protein)
- LOC100780308 (18.5 kDa class I heat shock protein)
- LOC100789931 (17.5 kDa class I heat shock protein)
- LOC100791705 (17.5 kDa class I heat shock protein)
- LOC100812935 (17.5 kDa class I heat shock protein-like protein)
- LOC100813974 (17.5 kDa class I heat shock protein)
- LOC111240470 (putative 18.5 kDa class I heat shock protein)
- LOC111255647 (heat shock protein)
- LOC111605750 (18.5 kDa class I heat shock protein)

Protein homeostasis > protein quality control > smallHsp holdase chaperone activities > class-PX protein (2):
- LOC100170732 (peroxisomal small heat shock protein)
- LOC100802108 (15.7 kDa heat shock protein, peroxisomal-like)

Protein homeostasis > protein quality control > smallHsp holdase chaperone activities > class-P protein (2):
LOC548078, LOC100798019

Protein homeostasis > protein quality control > smallHsp holdase chaperone activities > class-ER protein (6):
glyma.20g078400, HSP22.0, HSP22.3, HSP22.5, LOC100500319, LOC100809008

Protein homeostasis > protein quality control > smallHsp holdase chaperone activities > class-C-II protein (7):
HSP17.9-D, LOC100499658, LOC100500220, LOC100500503, LOC100500666, LOC100813727, LOC111605749

Protein homeostasis > protein quality control > smallHsp holdase chaperone activities > class-C-III protein (2):
LOC100803161 LOC100799280

Protein homeostasis > protein quality control > smallHsp holdase chaperone activities > class-C-IV protein (2):
LOC100305751, LOC100797426

Protein homeostasis > protein quality control > smallHsp holdase chaperone activities > class-C-V protein (2):
- LOC102663230 (15.4 kDa class V heat shock protein-like)
- LOC100793628 (15.4 kDa class V heat shock protein)

Protein homeostasis > protein quality control > smallHsp holdase chaperone activities > class-C-VI protein (2):
LOC100306244, LOC100815742

Protein homeostasis > protein quality control > smallHsp holdase chaperone activities > class-M-I protein (1):
HSP23.9

Protein homeostasis > protein quality control > smallHsp holdase chaperone activities > class-M-II protein (2):
LOC100787482, LOC100798019

Identifier: 19.1.8
Parent bin: Protein homeostasis > protein quality control
Child terms with annotated genes: Protein homeostasis > protein quality control > smallHsp holdase chaperone activities > class-C-I protein (20); Protein homeostasis > protein quality control > smallHsp holdase chaperone activities > class-PX protein (2); Protein homeostasis > protein quality control > smallHsp holdase chaperone activities > class-P protein (2); Protein homeostasis > protein quality control > smallHsp holdase chaperone activities > class-ER protein (6); Protein homeostasis > protein quality control > smallHsp holdase chaperone activities > class-C-II protein (7); Protein homeostasis > protein quality control > smallHsp holdase chaperone activities > class-C-III protein (2); Protein homeostasis > protein quality control > smallHsp holdase chaperone activities > class-C-IV protein (2); Protein homeostasis > protein quality control > smallHsp holdase chaperone activities > class-C-V protein (2); Protein homeostasis > protein quality control > smallHsp holdase chaperone activities > class-C-VI protein (2); Protein homeostasis > protein quality control > smallHsp holdase chaperone activities > class-M-I protein (1); Protein homeostasis > protein quality control > smallHsp holdase chaperone activities > class-M-II protein (2)
